# Penicillin and cephalosporin biosynthesis - Bacillus siamensis
KEGG pathway bsia00311
Organism: Bacillus siamensis (Prokaryotes > Bacteria > Bacilli > Bacillus)
Projected from a reference pathway through KEGG orthologs, so not all of it need apply to this organism.
Class: Metabolism > Biosynthesis of other secondary metabolites

Penicillins (Penams) and cephalosporins (cephems) are beta-lactam antibiotics containing 6-aminopenicillanate (6-APA) and 7-aminocephalosporanate (7-ACA) nuclei, respectively. 6-APA and 7-ACA are key intermediates for a variety of semisynthetic penicillin and cephalosporin derivatives. Penicillins are produced only by fungi, while cephalosporins (including cephamycins) are produced by fungi and bacteria. Both antibiotics are synthesized from L-2-aminoadipate, L-cysteine and L-valine through a common pathway. It starts with the condensation of these three amino acids by the non-ribosomal peptide synthetase to form the tripeptide delta-(L-2-aminoadipyl)-L-cysteinyl-D-valine (ACV). The linear ACV tripeptide is then converted to bicyclic isopenicillin N by isopenicillin N synthase, in which the beta-lactam ring is formed. Isopenicillin N is the branch point of penicillin and cephalosporin pathways.

[Reactions]
- Cephalosporin C => Deacetylcephalosporin C. Cephalosporin C + H2O <=> Deacetylcephalosporin C + Acetate (R03062, EC 3.1.1.41). Catalysed by cephalosporin-C deacetylase: CWD84_20280.
- Penicillin => 6-Aminopenicillanate. Penicillin + H2O <=> Carboxylate + 6-Aminopenicillanate (R02170, EC 3.5.1.11). Catalysed by penicillin V amidase: CWD84_01185.
- Penicillin => Penicilloic acid. Penicillin + H2O <=> Penicilloic acid (R06363, EC 3.5.2.6). Catalysed by beta-lactamase class A: CWD84_15305.

[Compounds on the reference map, across all species]
L-Cysteine; L-Valine; Penicillin; Cephalosporin C; L-2-Aminoadipate; 6-Aminopenicillanate; Deacetylcephalosporin C; (7R)-7-(5-Carboxy-5-oxopentanoyl)aminocephalosporinate; delta-(L-2-Aminoadipyl)-L-cysteinyl-D-valine; Isopenicillin N; Penicillin N; Deacetoxycephalosporin C; Cephamycin C; Penicilloic acid; O-Carbamoyl-deacetylcephalosporin C; 7a-Hydroxy-O-carbamoyl-deacetylcephalosporin C; 7-Aminocephalosporanic acid; (7R)-7-(4-Carboxybutanamido)cephalosporanate

[Related pathways]
- Lysine degradation
